Protein lipoylation via exogenous pathway in Amycolatopsis dendrobii

Class: Protein modification. Proteins placed by automatic annotation (unreviewed entries).

Other members. Genes: H4281_43340 (A0A7W3W768)
